MapMan bin: Cell cycle organisation > mitosis and meiosis > metaphase to anaphase transition > Anaphase-Promoting Complex/Cyclosome (APC/C)-dependent ubiquitination > APC/C E3 ubiquitin protein ligase complex > catalytic core subcomplex > component APC11
Species: Brassica napus
Database: MapMan bin assignment (PLAZA 5.0)
Identifier: 13.3.3.1.1.3.3
Parent bin: Cell cycle organisation > mitosis and meiosis > metaphase to anaphase transition > Anaphase-Promoting Complex/Cyclosome (APC/C)-dependent ubiquitination > APC/C E3 ubiquitin protein ligase complex > catalytic core subcomplex

Genes assigned to this bin (4):
A06p36930, A02p39060, C07p41570, C02p58680
